Cell cycle organisation > mitosis and meiosis > metaphase to anaphase transition > Anaphase-Promoting Complex/Cyclosome (APC/C)-dependent ubiquitination > APC/C E3 ubiquitin protein ligase complex > platform subcomplex > component APC4
Solanum lycopersicum, MapMan bin assignment (PLAZA 5.0)

Identifier: 13.3.3.1.1.1.2
Parent bin: Cell cycle organisation > mitosis and meiosis > metaphase to anaphase transition > Anaphase-Promoting Complex/Cyclosome (APC/C)-dependent ubiquitination > APC/C E3 ubiquitin protein ligase complex > platform subcomplex

Genes assigned to this bin (1):
- LOC101255653 (anaphase-promoting complex subunit 4)
